Organism: Medicago truncatula
Source: MapMan bin assignment (PLAZA 5.0)

Quality control (131):
Medtr6g452990, Medtr7g087250, Medtr3g092980, Medtr7g109430, Medtr3g081170, Medtr3g110030, Medtr1g083960, Medtr1g101440, Medtr8g006430, Medtr1g076890, Medtr5g096460, Medtr7g080370, Medtr5g065160, Medtr4g088475, Medtr3g092460, Medtr4g115780, Medtr7g069610, Medtr5g090110, Medtr7g089300, Medtr5g009930, Medtr3g020520, Medtr6g053290, Medtr2g018860, Medtr2g014480, Medtr4g106370,
Medtr7g109340, Medtr3g106130, Medtr4g124910, Medtr3g098430, Medtr2g102180, Medtr2g010020, Medtr8g058597, Medtr2g104030, Medtr7g069480, Medtr3g108020, Medtr3g113680, Medtr6g061940, Medtr3g087030, Medtr1g090140, Medtr3g020660, Medtr4g023470, Medtr3g051300, Medtr8g017080, Medtr7g024390, Medtr6g033150, Medtr3g027580, Medtr2g090705, Medtr8g022720, Medtr1g015165, Medtr5g093770,
Medtr0004s0510, Medtr5g006180, Medtr5g092570, Medtr7g102590, Medtr1g017390, Medtr1g076910, Medtr5g064060, Medtr0009s0390, Medtr3g104780, Medtr4g064993, Medtr7g088680, Medtr4g021570, Medtr1g017380, Medtr0086s0010, Medtr1g099840, Medtr8g037810, Medtr4g107920, Medtr6g034550, Medtr3g020650, Medtr1g088700, Medtr1g075470, Medtr6g027770, Medtr4g078850, Medtr1g076860, Medtr3g114060,
Medtr3g020640, Medtr1g029470, Medtr7g101070, Medtr1g076280, Medtr3g077350, Medtr4g102740, Medtr1g076900, Medtr4g071000, Medtr1g090130, Medtr7g108860, Medtr1g029460, Medtr3g054220, Medtr4g084130, Medtr6g061850, Medtr4g017810, Medtr1g076880, Medtr2g019520, Medtr4g010320, Medtr3g073450, Medtr8g095680, Medtr3g093750, Medtr4g063710, Medtr5g097320, Medtr4g088450, Medtr5g081530,
Medtr4g015840, Medtr2g022900, Medtr4g050420, Medtr5g096430, Medtr4g012050, Medtr3g092970, Medtr2g087660, Medtr3g080080, Medtr5g078040, Medtr4g109510, Medtr4g088490, Medtr5g004570, Medtr4g057970, Medtr4g130540, Medtr2g014470, Medtr6g471050, Medtr4g092920, Medtr7g099680, Medtr1g025430, Medtr7g024580, Medtr4g091590, Medtr2g043230, Medtr2g005690, Medtr2g082180, Medtr1g006975,
Medtr4g068080, Medtr1g105540, Medtr4g063720, Medtr3g093720, Medtr8g009280, Medtr2g006960

Ubiquitin-proteasome system (972):
Medtr0007s0030, Medtr0020s0130, Medtr0044s0300, Medtr0049s0110, Medtr0128s0010, Medtr0128s0020, Medtr0128s0070, Medtr0153s0020, Medtr0153s0030, Medtr0153s0060, Medtr0167s0060, Medtr0173s0030, Medtr0267s0050, Medtr0267s0070, Medtr0531s0010, Medtr0667s0010, Medtr0760s0010, Medtr0777s0010, Medtr1030s0010, Medtr1g008120, Medtr1g009010, Medtr1g009680, Medtr1g010040, Medtr1g011380, Medtr1g014070,
Medtr1g014260, Medtr1g014680, Medtr1g016750, Medtr1g017770, Medtr1g018790, Medtr1g019200, Medtr1g019930, Medtr1g021150, Medtr1g021835, Medtr1g021895, Medtr1g022350, Medtr1g022410, Medtr1g026030, Medtr1g029500, Medtr1g029850, Medtr1g032440, Medtr1g035720, Medtr1g037750, Medtr1g040925, Medtr1g040995, Medtr1g041240, Medtr1g041420, Medtr1g042510, Medtr1g043410, Medtr1g046640,
Medtr1g046650, Medtr1g047490, Medtr1g050542, Medtr1g051105, Medtr1g052380, Medtr1g052405, Medtr1g054210, Medtr1g054260, Medtr1g054280, Medtr1g054335, Medtr1g054465, Medtr1g054575, Medtr1g054725, Medtr1g055055, Medtr1g055135, Medtr1g056350, Medtr1g056710, Medtr1g056840, Medtr1g056870, Medtr1g056880, Medtr1g056910, Medtr1g057890, Medtr1g058100, Medtr1g059840, Medtr1g060040,
Medtr1g063380, Medtr1g063900, Medtr1g064680, Medtr1g064710, Medtr1g066390, Medtr1g066400, Medtr1g066430, Medtr1g066940, Medtr1g068830, Medtr1g068835, Medtr1g068860, Medtr1g068905, Medtr1g069105, Medtr1g069345, Medtr1g069845, Medtr1g070140, Medtr1g070230, Medtr1g070425, Medtr1g070515, Medtr1g071010, Medtr1g072140, Medtr1g072650, Medtr1g074190, Medtr1g076400, Medtr1g077740,
Medtr1g077980, Medtr1g078300, Medtr1g079450, Medtr1g082550, Medtr1g083330, Medtr1g083390, Medtr1g087150, Medtr1g088885, Medtr1g089740, Medtr1g089900, Medtr1g089910, Medtr1g089920, Medtr1g089940, Medtr1g089960, Medtr1g090450, Medtr1g090480, Medtr1g094210, Medtr1g094215, Medtr1g094650, Medtr1g095660, Medtr1g097330, Medtr1g097490, Medtr1g097560, Medtr1g099490, Medtr1g099870,
Medtr1g100737, Medtr1g100763, Medtr1g100797, Medtr1g105450, Medtr1g105460, Medtr1g105465, Medtr1g106020, Medtr1g106430, Medtr1g108490, Medtr1g109370, Medtr1g111090, Medtr1g112250, Medtr1g112570, Medtr1g112590, Medtr1g112930, Medtr1g113000, Medtr1g114010, Medtr1g114240, Medtr1g114320, Medtr1g114620, Medtr1g114700, Medtr1g115160, Medtr1g115185, Medtr1g116055, Medtr1g476030,
Medtr1g492730, Medtr1g492830, Medtr2g007010, Medtr2g007220, Medtr2g007840, Medtr2g007855, Medtr2g009310, Medtr2g009340, Medtr2g009580, Medtr2g010210, Medtr2g011420, Medtr2g011800, Medtr2g012810, Medtr2g013080, Medtr2g013550, Medtr2g016050, Medtr2g016230, Medtr2g017680, Medtr2g018010, Medtr2g018980, Medtr2g019080, Medtr2g019260, Medtr2g020520, Medtr2g020870, Medtr2g021150,
Medtr2g021155, Medtr2g021190, Medtr2g021252, Medtr2g022210, Medtr2g022890, Medtr2g024100, Medtr2g024110, Medtr2g024420, Medtr2g025790, Medtr2g025810, Medtr2g025830, Medtr2g025950, Medtr2g028110, Medtr2g028130, Medtr2g028140, Medtr2g028160, Medtr2g028830, Medtr2g028870, Medtr2g029990, Medtr2g031680, Medtr2g031720, Medtr2g033040, Medtr2g033410, Medtr2g037940, Medtr2g038420,
Medtr2g038430, Medtr2g044240, Medtr2g044250, Medtr2g044260, Medtr2g044290, Medtr2g044420, Medtr2g044440, Medtr2g044570, Medtr2g045230, Medtr2g046830, Medtr2g046860, Medtr2g046900, Medtr2g046920, Medtr2g047832, Medtr2g047878, Medtr2g048580, Medtr2g055320, Medtr2g055790, Medtr2g055970, Medtr2g058330, Medtr2g060050, Medtr2g060820, Medtr2g060830, Medtr2g061230, Medtr2g063843,
Medtr2g063857, Medtr2g063877, Medtr2g063907, Medtr2g064415, Medtr2g065720, Medtr2g066010, Medtr2g066150, Medtr2g067250, Medtr2g069350, Medtr2g070390, Medtr2g070630, Medtr2g071620, Medtr2g076240, Medtr2g076290, Medtr2g078010, Medtr2g078440, Medtr2g078450, Medtr2g078640, Medtr2g078850, Medtr2g078870, Medtr2g078900, Medtr2g081180, Medtr2g084225, Medtr2g085210, Medtr2g086780,
Medtr2g087350, Medtr2g087590, Medtr2g087710, Medtr2g088570, Medtr2g090295, Medtr2g090325, Medtr2g090330, Medtr2g090905, Medtr2g090950, Medtr2g093200, Medtr2g093730, Medtr2g094130, Medtr2g095210, Medtr2g095320, Medtr2g096350, Medtr2g096690, Medtr2g096760, Medtr2g097620, Medtr2g098010, Medtr2g098580, Medtr2g100825, Medtr2g100830, Medtr2g104600, Medtr2g105410, Medtr2g425980,
Medtr2g426020, Medtr2g426060, Medtr2g436100, Medtr2g436660, Medtr2g437390, Medtr2g450740, Medtr3g006500, Medtr3g006530, Medtr3g006570, Medtr3g006670, Medtr3g007270, Medtr3g007300, Medtr3g007330, Medtr3g007360, Medtr3g007410, Medtr3g007430, Medtr3g007760, Medtr3g009250, Medtr3g009260, Medtr3g009270, Medtr3g009310, Medtr3g010430, Medtr3g010520, Medtr3g010590, Medtr3g010620,
Medtr3g010870, Medtr3g010920, Medtr3g010970, Medtr3g011060, Medtr3g011100, Medtr3g011650, Medtr3g013740, Medtr3g013770, Medtr3g014030, Medtr3g014540, Medtr3g014570, Medtr3g017590, Medtr3g017610, Medtr3g019360, Medtr3g023890, Medtr3g023900, Medtr3g023930, Medtr3g023940, Medtr3g024110, Medtr3g024150, Medtr3g026360, Medtr3g030240, Medtr3g030250, Medtr3g030310, Medtr3g030320,
Medtr3g030330, Medtr3g030350, Medtr3g034130, Medtr3g034160, Medtr3g034180, Medtr3g036290, Medtr3g036335, Medtr3g053520, Medtr3g053540, Medtr3g053640, Medtr3g058440, Medtr3g058470, Medtr3g058480, Medtr3g060950, Medtr3g061090, Medtr3g061700, Medtr3g062450, Medtr3g062510, Medtr3g065080, Medtr3g065380, Medtr3g065410, Medtr3g068005, Medtr3g069410, Medtr3g070180, Medtr3g070310,
Medtr3g072160, Medtr3g074900, Medtr3g075090, Medtr3g075250, Medtr3g075270, Medtr3g075530, Medtr3g078160, Medtr3g078340, Medtr3g078450, Medtr3g078470, Medtr3g079840, Medtr3g081030, Medtr3g081150, Medtr3g081490, Medtr3g083010, Medtr3g083480, Medtr3g083600, Medtr3g083640, Medtr3g084140, Medtr3g085610, Medtr3g085620, Medtr3g086130, Medtr3g086520, Medtr3g086680, Medtr3g086700,
Medtr3g086730, Medtr3g086770, Medtr3g087140, Medtr3g088100, Medtr3g088560, Medtr3g088580, Medtr3g088660, Medtr3g088895, Medtr3g089040, Medtr3g091510, Medtr3g091620, Medtr3g094000, Medtr3g095560, Medtr3g095730, Medtr3g096250, Medtr3g096520, Medtr3g098780, Medtr3g099090, Medtr3g099240, Medtr3g099650, Medtr3g099777, Medtr3g100390, Medtr3g100400, Medtr3g100690, Medtr3g103020,
Medtr3g107340, Medtr3g107995, Medtr3g108660, Medtr3g108790, Medtr3g108808, Medtr3g109210, Medtr3g109300, Medtr3g110048, Medtr3g110190, Medtr3g111110, Medtr3g112260, Medtr3g114480, Medtr3g115670, Medtr3g116000, Medtr3g117230, Medtr3g408340, Medtr3g436150, Medtr3g436860, Medtr3g437080, Medtr3g449990, Medtr3g462430, Medtr3g462500, Medtr3g462530, Medtr3g462560, Medtr3g462570,
Medtr3g462590, Medtr3g463280, Medtr3g463310, Medtr3g463720, Medtr3g464780, Medtr3g466220, Medtr4g006270, Medtr4g007980, Medtr4g009980, Medtr4g012740, Medtr4g013255, Medtr4g014750, Medtr4g015600, Medtr4g017860, Medtr4g019560, Medtr4g020460, Medtr4g021390, Medtr4g021785, Medtr4g021880, Medtr4g022320, Medtr4g022330, Medtr4g023070, Medtr4g023080, Medtr4g023090, Medtr4g023120,
Medtr4g023150, Medtr4g023190, Medtr4g023200, Medtr4g023380, Medtr4g023440, Medtr4g028960, Medtr4g029330, Medtr4g029440, Medtr4g030070, Medtr4g032400, Medtr4g032420, Medtr4g032450, Medtr4g032460, Medtr4g032470, Medtr4g032500, Medtr4g032510, Medtr4g032520, Medtr4g032540, Medtr4g032800, Medtr4g033235, Medtr4g033455, Medtr4g033460, Medtr4g033495, Medtr4g046877, Medtr4g048220,
Medtr4g050580, Medtr4g051515, Medtr4g053260, Medtr4g055060, Medtr4g056590, Medtr4g057090, Medtr4g059540, Medtr4g060510, Medtr4g060540, Medtr4g061080, Medtr4g061340, Medtr4g062090, Medtr4g063070, Medtr4g063490, Medtr4g063800, Medtr4g063810, Medtr4g063815, Medtr4g063830, Medtr4g064260, Medtr4g064300, Medtr4g064330, Medtr4g064570, Medtr4g065670, Medtr4g066650, Medtr4g068130,
Medtr4g068940, Medtr4g069090, Medtr4g070550, Medtr4g073240, Medtr4g073370, Medtr4g074190, Medtr4g075010, Medtr4g075030, Medtr4g077800, Medtr4g078525, Medtr4g078780, Medtr4g080065, Medtr4g080083, Medtr4g080797, Medtr4g080920, Medtr4g081010, Medtr4g083540, Medtr4g085550, Medtr4g085630, Medtr4g085720, Medtr4g087680, Medtr4g088485, Medtr4g088495, Medtr4g088870, Medtr4g088875,
Medtr4g088950, Medtr4g091100, Medtr4g091580, Medtr4g093830, Medtr4g093850, Medtr4g094270, Medtr4g094365, Medtr4g094468, Medtr4g094705, Medtr4g094708, Medtr4g094748, Medtr4g094860, Medtr4g094872, Medtr4g094932, Medtr4g095430, Medtr4g098560, Medtr4g100360, Medtr4g100740, Medtr4g102870, Medtr4g103350, Medtr4g104080, Medtr4g104140, Medtr4g104580, Medtr4g105610, Medtr4g106680,
Medtr4g106690, Medtr4g107010, Medtr4g107090, Medtr4g107780, Medtr4g107820, Medtr4g108080, Medtr4g108830, Medtr4g109270, Medtr4g109280, Medtr4g114950, Medtr4g114970, Medtr4g115880, Medtr4g116330, Medtr4g117250, Medtr4g117720, Medtr4g117750, Medtr4g117770, Medtr4g117780, Medtr4g117810, Medtr4g117850, Medtr4g118380, Medtr4g119413, Medtr4g119422, Medtr4g119970, Medtr4g120270,
Medtr4g121580, Medtr4g121960, Medtr4g122850, Medtr4g127240, Medtr4g129420, Medtr4g129470, Medtr4g130620, Medtr4g130940, Medtr4g131690, Medtr4g131910, Medtr4g131980, Medtr4g133120, Medtr4g134620, Medtr4g459440, Medtr4g485520, Medtr5g006840, Medtr5g007610, Medtr5g007710, Medtr5g008710, Medtr5g009530, Medtr5g009920, Medtr5g010100, Medtr5g010720, Medtr5g011200, Medtr5g012470,
Medtr5g015210, Medtr5g015680, Medtr5g015790, Medtr5g016060, Medtr5g016590, Medtr5g016630, Medtr5g016890, Medtr5g018900, Medtr5g019300, Medtr5g019480, Medtr5g020570, Medtr5g021260, Medtr5g022090, Medtr5g022420, Medtr5g022440, Medtr5g022710, Medtr5g022730, Medtr5g022920, Medtr5g023830, Medtr5g024730, Medtr5g025560, Medtr5g026720, Medtr5g026730, Medtr5g027960, Medtr5g029700,
Medtr5g030010, Medtr5g032380, Medtr5g034440, Medtr5g034790, Medtr5g039770, Medtr5g039880, Medtr5g040650, Medtr5g041310, Medtr5g041330, Medtr5g043680, Medtr5g046260, Medtr5g046290, Medtr5g046300, Medtr5g048050, Medtr5g057020, Medtr5g057040, Medtr5g057095, Medtr5g057643, Medtr5g057710, Medtr5g057790, Medtr5g059210, Medtr5g061290, Medtr5g061310, Medtr5g062990, Medtr5g064480,
Medtr5g064550, Medtr5g064890, Medtr5g064980, Medtr5g064990, Medtr5g066000, Medtr5g066230, Medtr5g066240, Medtr5g066250, Medtr5g066710, Medtr5g067400, Medtr5g069760, Medtr5g069930, Medtr5g070130, Medtr5g072480, Medtr5g075580, Medtr5g076520, Medtr5g076540, Medtr5g076660, Medtr5g076720, Medtr5g076990, Medtr5g077510, Medtr5g078410, Medtr5g078680, Medtr5g079740, Medtr5g080350,
Medtr5g081160, Medtr5g081980, Medtr5g082340, Medtr5g082940, Medtr5g085010, Medtr5g085030, Medtr5g085250, Medtr5g085870, Medtr5g086700, Medtr5g087500, Medtr5g088720, Medtr5g089110, Medtr5g090420, Medtr5g092700, Medtr5g092720, Medtr5g092750, Medtr5g092790, Medtr5g096410, Medtr5g096700, Medtr5g096790, Medtr5g096860, Medtr5g096950, Medtr5g097670, Medtr5g098180, Medtr6g004660,
Medtr6g007135, Medtr6g007680, Medtr6g007737, Medtr6g008170, Medtr6g008950, Medtr6g011530, Medtr6g011700, Medtr6g011770, Medtr6g013270, Medtr6g013530, Medtr6g013690, Medtr6g013720, Medtr6g013820, Medtr6g014720, Medtr6g021730, Medtr6g022770, Medtr6g023080, Medtr6g023350, Medtr6g024135, Medtr6g025300, Medtr6g027730, Medtr6g033065, Medtr6g039460, Medtr6g039470, Medtr6g048120,
Medtr6g048140, Medtr6g053240, Medtr6g053260, Medtr6g053620, Medtr6g055030, Medtr6g061930, Medtr6g065980, Medtr6g071340, Medtr6g079660, Medtr6g082620, Medtr6g084450, Medtr6g087150, Medtr6g092020, Medtr6g092100, Medtr7g006370, Medtr7g007300, Medtr7g009710, Medtr7g010610, Medtr7g012560, Medtr7g012790, Medtr7g013160, Medtr7g017400, Medtr7g021380, Medtr7g021400, Medtr7g024290,
Medtr7g027017, Medtr7g027300, Medtr7g032930, Medtr7g033100, Medtr7g034355, Medtr7g035295, Medtr7g036780, Medtr7g037830, Medtr7g039660, Medtr7g039690, Medtr7g046250, Medtr7g053260, Medtr7g055987, Medtr7g056503, Medtr7g056820, Medtr7g057330, Medtr7g058430, Medtr7g058450, Medtr7g058510, Medtr7g059405, Medtr7g060940, Medtr7g061010, Medtr7g061200, Medtr7g061540, Medtr7g062100,
Medtr7g063200, Medtr7g065120, Medtr7g066000, Medtr7g066030, Medtr7g066850, Medtr7g067680, Medtr7g068290, Medtr7g070070, Medtr7g071200, Medtr7g074170, Medtr7g075700, Medtr7g075740, Medtr7g076010, Medtr7g076160, Medtr7g076250, Medtr7g077810, Medtr7g078150, Medtr7g079280, Medtr7g079290, Medtr7g081160, Medtr7g081170, Medtr7g081735, Medtr7g082950, Medtr7g086380, Medtr7g086500,
Medtr7g087530, Medtr7g087590, Medtr7g088490, Medtr7g088500, Medtr7g088560, Medtr7g088570, Medtr7g088760, Medtr7g088850, Medtr7g088980, Medtr7g089560, Medtr7g089640, Medtr7g089670, Medtr7g089700, Medtr7g089720, Medtr7g089730, Medtr7g093390, Medtr7g093600, Medtr7g094120, Medtr7g094150, Medtr7g094170, Medtr7g094280, Medtr7g094290, Medtr7g094310, Medtr7g094320, Medtr7g094350,
Medtr7g094360, Medtr7g094390, Medtr7g094410, Medtr7g094490, Medtr7g096690, Medtr7g097020, Medtr7g098900, Medtr7g099640, Medtr7g100950, Medtr7g101150, Medtr7g101870, Medtr7g103210, Medtr7g104170, Medtr7g104490, Medtr7g104785, Medtr7g104790, Medtr7g106340, Medtr7g106570, Medtr7g107480, Medtr7g108180, Medtr7g108240, Medtr7g108290, Medtr7g108340, Medtr7g108855, Medtr7g109460,
Medtr7g112570, Medtr7g112740, Medtr7g113800, Medtr7g114940, Medtr7g116180, Medtr7g116200, Medtr7g116220, Medtr7g116360, Medtr7g116600, Medtr7g116940, Medtr7g117415, Medtr7g117540, Medtr7g117890, Medtr7g407040, Medtr8g007185, Medtr8g007195, Medtr8g007205, Medtr8g007220, Medtr8g009190, Medtr8g010470, Medtr8g010480, Medtr8g010490, Medtr8g011720, Medtr8g012090, Medtr8g013010,
Medtr8g015660, Medtr8g018230, Medtr8g020850, Medtr8g022900, Medtr8g023380, Medtr8g023400, Medtr8g023550, Medtr8g027140, Medtr8g027520, Medtr8g027980, Medtr8g027985, Medtr8g028190, Medtr8g028220, Medtr8g028250, Medtr8g028465, Medtr8g028815, Medtr8g028920, Medtr8g030670, Medtr8g030940, Medtr8g032380, Medtr8g032690, Medtr8g032860, Medtr8g036640, Medtr8g037150, Medtr8g037355,
Medtr8g038370, Medtr8g046560, Medtr8g056030, Medtr8g056060, Medtr8g056090, Medtr8g062660, Medtr8g063660, Medtr8g064470, Medtr8g066740, Medtr8g066780, Medtr8g067470, Medtr8g071040, Medtr8g071815, Medtr8g073120, Medtr8g073550, Medtr8g073920, Medtr8g074900, Medtr8g075190, Medtr8g075320, Medtr8g075390, Medtr8g076490, Medtr8g077205, Medtr8g078410, Medtr8g079910, Medtr8g080280,
Medtr8g081020, Medtr8g085320, Medtr8g085340, Medtr8g085690, Medtr8g089380, Medtr8g089670, Medtr8g089730, Medtr8g089880, Medtr8g090190, Medtr8g092350, Medtr8g092390, Medtr8g092450, Medtr8g092840, Medtr8g092870, Medtr8g092930, Medtr8g092960, Medtr8g092970, Medtr8g092985, Medtr8g092990, Medtr8g093010, Medtr8g096380, Medtr8g096390, Medtr8g096740, Medtr8g098595, Medtr8g098770,
Medtr8g099460, Medtr8g101230, Medtr8g101580, Medtr8g102300, Medtr8g105010, Medtr8g105250, Medtr8g105330, Medtr8g106120, Medtr8g106240, Medtr8g107400, Medtr8g432630, Medtr8g433040, Medtr8g447220, Medtr8g447390, Medtr8g464460, Medtr8g464820, Medtr8g465910, Medtr8g467140, Medtr8g467220, Medtr8g468480, Medtr8g468530, Medtr8g479250

Autophagy (64):
Medtr0003s0540, Medtr4g086370, Medtr4g079720, Medtr3g075400, Medtr7g096680, Medtr8g463800, Medtr4g011870, Medtr1g082300, Medtr4g104380, Medtr4g102810, Medtr5g076920, Medtr1g044450, Medtr4g104990, Medtr2g023430, Medtr4g104900, Medtr1g086310, Medtr8g093050, Medtr8g010140, Medtr4g036265, Medtr4g007500, Medtr4g104980, Medtr8g085350, Medtr8g070760, Medtr4g130190, Medtr8g079240,
Medtr8g024100, Medtr4g048510, Medtr3g095620, Medtr7g108520, Medtr4g019410, Medtr4g101090, Medtr3g093590, Medtr7g096540, Medtr4g123760, Medtr1g089110, Medtr1g088855, Medtr1g070160, Medtr3g071640, Medtr8g020500, Medtr4g104940, Medtr4g006310, Medtr4g037225, Medtr5g068710, Medtr8g432670, Medtr3g095570, Medtr4g006220, Medtr4g104950, Medtr5g061040, Medtr2g091180, Medtr6g088835,
Medtr1g073800, Medtr3g018770, Medtr4g104960, Medtr2g027720, Medtr7g081230, Medtr5g034120, Medtr1g073790, Medtr2g082770, Medtr4g104880, Medtr1g083230, Medtr7g077860, Medtr4g130370, Medtr2g088230, Medtr4g104890

Proteolysis (604):
Medtr0002s0730, Medtr0003s0560, Medtr0024s0040, Medtr0024s0260, Medtr0025s0060, Medtr0036s0050, Medtr0036s0070, Medtr0036s0110, Medtr0047s0120, Medtr0050s0050, Medtr0075s0010, Medtr0084s0030, Medtr0100s0150, Medtr0211s0080, Medtr0221s0060, Medtr0252s0030, Medtr0302s0030, Medtr0376s0020, Medtr0945s0010, Medtr1g006990, Medtr1g007030, Medtr1g007160, Medtr1g008300, Medtr1g012010, Medtr1g012015,
Medtr1g013110, Medtr1g014390, Medtr1g016780, Medtr1g018510, Medtr1g018840, Medtr1g020090, Medtr1g021010, Medtr1g021020, Medtr1g021950, Medtr1g022015, Medtr1g023210, Medtr1g024910, Medtr1g028070, Medtr1g028390, Medtr1g029560, Medtr1g029810, Medtr1g034490, Medtr1g035770, Medtr1g037630, Medtr1g039270, Medtr1g040370, Medtr1g044600, Medtr1g048110, Medtr1g050545, Medtr1g051175,
Medtr1g057110, Medtr1g060750, Medtr1g061940, Medtr1g070330, Medtr1g070335, Medtr1g072380, Medtr1g072420, Medtr1g072450, Medtr1g075340, Medtr1g075380, Medtr1g075410, Medtr1g078110, Medtr1g078240, Medtr1g079120, Medtr1g083990, Medtr1g084020, Medtr1g084030, Medtr1g084740, Medtr1g086940, Medtr1g088980, Medtr1g092920, Medtr1g093100, Medtr1g094135, Medtr1g094155, Medtr1g095040,
Medtr1g095490, Medtr1g095540, Medtr1g095560, Medtr1g097955, Medtr1g100100, Medtr1g101030, Medtr1g101310, Medtr1g102130, Medtr1g102350, Medtr1g105940, Medtr1g106550, Medtr1g107550, Medtr1g111350, Medtr1g115210, Medtr1g116230, Medtr1g484940, Medtr2g007790, Medtr2g009200, Medtr2g009720, Medtr2g012850, Medtr2g012860, Medtr2g014210, Medtr2g015840, Medtr2g018125, Medtr2g018135,
Medtr2g018590, Medtr2g018600, Medtr2g018630, Medtr2g018650, Medtr2g019140, Medtr2g022320, Medtr2g022350, Medtr2g022370, Medtr2g022380, Medtr2g022430, Medtr2g022450, Medtr2g022460, Medtr2g022480, Medtr2g022490, Medtr2g023910, Medtr2g026040, Medtr2g028190, Medtr2g037650, Medtr2g037710, Medtr2g037850, Medtr2g042130, Medtr2g042640, Medtr2g044630, Medtr2g045420, Medtr2g045980,
Medtr2g046030, Medtr2g046410, Medtr2g046740, Medtr2g049200, Medtr2g054770, Medtr2g055840, Medtr2g058970, Medtr2g059460, Medtr2g059490, Medtr2g062980, Medtr2g062990, Medtr2g063000, Medtr2g063110, Medtr2g064475, Medtr2g066980, Medtr2g067560, Medtr2g067830, Medtr2g067900, Medtr2g070430, Medtr2g072980, Medtr2g073010, Medtr2g075300, Medtr2g075830, Medtr2g076740, Medtr2g076800,
Medtr2g079050, Medtr2g081010, Medtr2g081620, Medtr2g083930, Medtr2g084530, Medtr2g084535, Medtr2g084550, Medtr2g088290, Medtr2g095710, Medtr2g095730, Medtr2g095750, Medtr2g097210, Medtr2g097530, Medtr2g097540, Medtr2g100510, Medtr2g100520, Medtr2g100550, Medtr2g100560, Medtr2g103340, Medtr2g103600, Medtr2g103740, Medtr2g105300, Medtr2g438140, Medtr2g449850, Medtr2g460740,
Medtr2g460760, Medtr3g006820, Medtr3g006860, Medtr3g008250, Medtr3g009160, Medtr3g010080, Medtr3g014290, Medtr3g014820, Medtr3g014870, Medtr3g015620, Medtr3g015760, Medtr3g018740, Medtr3g018747, Medtr3g020800, Medtr3g020930, Medtr3g020970, Medtr3g028120, Medtr3g034290, Medtr3g037230, Medtr3g043750, Medtr3g045770, Medtr3g046300, Medtr3g048000, Medtr3g053710, Medtr3g053980,
Medtr3g061110, Medtr3g065160, Medtr3g067690, Medtr3g067695, Medtr3g068000, Medtr3g070980, Medtr3g071150, Medtr3g073530, Medtr3g075390, Medtr3g079560, Medtr3g079570, Medtr3g079590, Medtr3g079600, Medtr3g079620, Medtr3g079630, Medtr3g082200, Medtr3g084780, Medtr3g086000, Medtr3g087780, Medtr3g087950, Medtr3g088590, Medtr3g088860, Medtr3g089400, Medtr3g090130, Medtr3g090150,
Medtr3g091550, Medtr3g093030, Medtr3g096930, Medtr3g097150, Medtr3g098310, Medtr3g099970, Medtr3g100010, Medtr3g100420, Medtr3g100500, Medtr3g100520, Medtr3g100990, Medtr3g100995, Medtr3g101010, Medtr3g101020, Medtr3g101030, Medtr3g101050, Medtr3g101080, Medtr3g101110, Medtr3g101130, Medtr3g101140, Medtr3g101150, Medtr3g101180, Medtr3g101190, Medtr3g101200, Medtr3g102220,
Medtr3g102810, Medtr3g102830, Medtr3g102870, Medtr3g102920, Medtr3g104120, Medtr3g104470, Medtr3g104480, Medtr3g104720, Medtr3g104930, Medtr3g106240, Medtr3g106585, Medtr3g106620, Medtr3g110340, Medtr3g111150, Medtr3g111160, Medtr3g111630, Medtr3g112420, Medtr3g112430, Medtr3g114310, Medtr3g114410, Medtr3g114420, Medtr3g114620, Medtr3g115110, Medtr3g115290, Medtr3g116080,
Medtr3g434850, Medtr3g451210, Medtr3g452280, Medtr3g462930, Medtr3g463590, Medtr3g464790, Medtr3g466000, Medtr3g466820, Medtr3g498725, Medtr3g498755, Medtr4g007740, Medtr4g008110, Medtr4g008530, Medtr4g017620, Medtr4g021490, Medtr4g021500, Medtr4g021510, Medtr4g021520, Medtr4g021530, Medtr4g021535, Medtr4g021755, Medtr4g023630, Medtr4g023650, Medtr4g034690, Medtr4g040310,
Medtr4g045707, Medtr4g045857, Medtr4g047610, Medtr4g056420, Medtr4g056520, Medtr4g057570, Medtr4g057585, Medtr4g057595, Medtr4g057600, Medtr4g064350, Medtr4g067340, Medtr4g069800, Medtr4g071060, Medtr4g073540, Medtr4g075150, Medtr4g079470, Medtr4g079770, Medtr4g079800, Medtr4g080360, Medtr4g080700, Medtr4g080730, Medtr4g084710, Medtr4g088525, Medtr4g088535, Medtr4g089155,
Medtr4g093250, Medtr4g094662, Medtr4g094918, Medtr4g095270, Medtr4g095360, Medtr4g095630, Medtr4g097590, Medtr4g099020, Medtr4g099360, Medtr4g100500, Medtr4g100990, Medtr4g101730, Medtr4g102000, Medtr4g103400, Medtr4g103430, Medtr4g103450, Medtr4g103480, Medtr4g103490, Medtr4g103495, Medtr4g104370, Medtr4g106730, Medtr4g107930, Medtr4g109100, Medtr4g109700, Medtr4g109760,
Medtr4g112820, Medtr4g112860, Medtr4g113720, Medtr4g117090, Medtr4g122950, Medtr4g122960, Medtr4g122970, Medtr4g123500, Medtr4g123563, Medtr4g123573, Medtr4g125180, Medtr4g125300, Medtr4g127480, Medtr4g130860, Medtr4g132420, Medtr4g132620, Medtr4g133540, Medtr4g134260, Medtr4g134320, Medtr4g134610, Medtr5g008070, Medtr5g008090, Medtr5g008110, Medtr5g008150, Medtr5g011550,
Medtr5g012490, Medtr5g012680, Medtr5g013040, Medtr5g013790, Medtr5g016120, Medtr5g016260, Medtr5g017630, Medtr5g021530, Medtr5g021570, Medtr5g022560, Medtr5g022880, Medtr5g026840, Medtr5g030940, Medtr5g036080, Medtr5g036083, Medtr5g036087, Medtr5g036093, Medtr5g036110, Medtr5g036270, Medtr5g036290, Medtr5g036310, Medtr5g036360, Medtr5g036365, Medtr5g036410, Medtr5g038360,
Medtr5g043480, Medtr5g044570, Medtr5g044770, Medtr5g045470, Medtr5g053940, Medtr5g054770, Medtr5g055920, Medtr5g061690, Medtr5g069780, Medtr5g072060, Medtr5g072570, Medtr5g075340, Medtr5g075360, Medtr5g077850, Medtr5g077920, Medtr5g080330, Medtr5g080890, Medtr5g080960, Medtr5g083210, Medtr5g084180, Medtr5g085690, Medtr5g088770, Medtr5g090250, Medtr5g091130, Medtr5g091280,
Medtr5g095180, Medtr5g096750, Medtr5g097180, Medtr5g098330, Medtr5g098560, Medtr6g004110, Medtr6g006710, Medtr6g006850, Medtr6g007030, Medtr6g008480, Medtr6g009563, Medtr6g009650, Medtr6g011810, Medtr6g017225, Medtr6g022420, Medtr6g044780, Medtr6g044810, Medtr6g045097, Medtr6g045403, Medtr6g045433, Medtr6g048290, Medtr6g055410, Medtr6g055570, Medtr6g059410, Medtr6g059530,
Medtr6g059650, Medtr6g059680, Medtr6g059690, Medtr6g059730, Medtr6g059755, Medtr6g059760, Medtr6g059810, Medtr6g059910, Medtr6g061650, Medtr6g065460, Medtr6g065570, Medtr6g066190, Medtr6g066210, Medtr6g078040, Medtr6g078070, Medtr6g078100, Medtr6g078120, Medtr6g078140, Medtr6g078250, Medtr6g078260, Medtr6g078280, Medtr6g078290, Medtr6g079410, Medtr6g079950, Medtr6g080120,
Medtr6g084710, Medtr6g085010, Medtr6g085050, Medtr6g086780, Medtr6g087520, Medtr6g088760, Medtr6g088765, Medtr6g088825, Medtr6g090280, Medtr6g090290, Medtr6g461650, Medtr6g463380, Medtr7g010800, Medtr7g013790, Medtr7g021130, Medtr7g021510, Medtr7g023120, Medtr7g025575, Medtr7g032230, Medtr7g033405, Medtr7g034380, Medtr7g037410, Medtr7g047780, Medtr7g050750, Medtr7g050810,
Medtr7g050830, Medtr7g051430, Medtr7g058510, Medtr7g061780, Medtr7g062360, Medtr7g075310, Medtr7g075890, Medtr7g075900, Medtr7g077160, Medtr7g077180, Medtr7g077190, Medtr7g077215, Medtr7g077220, Medtr7g077300, Medtr7g077310, Medtr7g077340, Medtr7g078570, Medtr7g078760, Medtr7g079140, Medtr7g079300, Medtr7g079310, Medtr7g080180, Medtr7g080230, Medtr7g082980, Medtr7g089550,
Medtr7g091590, Medtr7g096060, Medtr7g098070, Medtr7g098630, Medtr7g100560, Medtr7g102750, Medtr7g104200, Medtr7g105390, Medtr7g105400, Medtr7g105850, Medtr7g107100, Medtr7g107390, Medtr7g108815, Medtr7g109530, Medtr7g109610, Medtr7g111050, Medtr7g111060, Medtr7g111530, Medtr7g112640, Medtr7g113170, Medtr7g113790, Medtr7g114320, Medtr7g117430, Medtr7g118080, Medtr7g451890,
Medtr7g498280, Medtr8g005300, Medtr8g005640, Medtr8g005710, Medtr8g005900, Medtr8g006680, Medtr8g007520, Medtr8g011350, Medtr8g015510, Medtr8g018790, Medtr8g021130, Medtr8g022500, Medtr8g022870, Medtr8g024370, Medtr8g024380, Medtr8g024390, Medtr8g024420, Medtr8g027395, Medtr8g027420, Medtr8g028680, Medtr8g033150, Medtr8g038250, Medtr8g038280, Medtr8g038310, Medtr8g039540,
Medtr8g041410, Medtr8g042670, Medtr8g046300, Medtr8g059790, Medtr8g060550, Medtr8g062770, Medtr8g062790, Medtr8g063060, Medtr8g065050, Medtr8g075010, Medtr8g075090, Medtr8g075310, Medtr8g076210, Medtr8g079900, Medtr8g080470, Medtr8g080920, Medtr8g083220, Medtr8g088520, Medtr8g089230, Medtr8g094590, Medtr8g096990, Medtr8g098525, Medtr8g099930, Medtr8g100040, Medtr8g101950,
Medtr8g103880, Medtr8g461050, Medtr8g461160, Medtr8g461690

Repair (2):
Medtr4g104440, Medtr3g075470

MapMan bin: Protein homeostasis
Identifier: 19
Child terms with annotated genes: Protein homeostasis > protein quality control (131); Protein homeostasis > ubiquitin-proteasome system (972); Protein homeostasis > autophagy (64); Protein homeostasis > proteolysis (604); Protein homeostasis > protein repair (2)
